Glycerophospholipid metabolism in Streptomyces cyaneogriseus subsp. noncyanogenus

Class: Membrane lipid metabolism. Proteins placed by automatic annotation (unreviewed entries).

Member: glycerol-3-phosphate dehydrogenase [NAD(P)(+)] (EC 1.1.1.94); glycerol-3-phosphate dehydrogenase (NAD(+)) (EC 1.1.1.8). Genes: gpsA (TU94_23505, A0A0C5G216)
  sn-glycerol 3-phosphate + NAD(+) = dihydroxyacetone phosphate + NADH + H(+) [RHEA:11092]
  sn-glycerol 3-phosphate + NADP(+) = dihydroxyacetone phosphate + NADPH + H(+) [RHEA:11096]
